# Protein export - Tardibacter chloracetimidivorans
KEGG pathway sphj03060
Organism: Tardibacter chloracetimidivorans (Prokaryotes > Bacteria > Alphaproteobacteria > Tardibacter)
Projected from a reference pathway through KEGG orthologs, so not all of it need apply to this organism.
Class: Genetic Information Processing > Folding, sorting and degradation

The protein export is the active transport of proteins from the cytoplasm to the exterior of the cell, or to the periplasmic compartment in Gram-negative bacteria. The sec dependent pathway is the general protein export system that transports newly synthesized proteins into or across the cell membrane. The translocation channel is formed from a conserved trimeric membrane protein complex, called the Sec61/SecY complex. The twin-arginine translocation (Tat) pathway is another protein transport system that transports folded proteins in bacteria, archaea, and chloroplasts. Many Tat systems comprise three functionally different membrane proteins, TatA, TatB, and TatC, but TatA and TatE seem to have overlapping functions, with TatA having by far the more important role.

## Genes
- BSL82_17010: preprotein translocase subunit SecY [K03076]
- BSL82_00900: preprotein translocase subunit SecE [K03073]
- BSL82_01610: preprotein translocase subunit SecG [K03075]
- BSL82_16880: preprotein translocase subunit SecA [K03070; EC 7.4.2.8]
- BSL82_08020: signal recognition particle protein [K03106; EC 3.6.5.4]
- BSL82_08045: signal recognition particle-docking protein FtsY [K03110]
- BSL82_08120: Sec-independent protein translocase TatA [K03116]
- BSL82_08110: twin arginine-targeting protein translocase TatC [K03118]
- BSL82_12570: signal peptidase II [K03101; EC 3.4.23.36]
